Organism: Streptococcus mutans GS-5, genome GCF_000271865.1 (Bacilli); 15 of 20 orthologous groups of one pathway present.

- PurF, Glutamine phosphoribosylpyrophosphate amidotransferase (COG0034; EC 2.4.2.14): SMUGS5_RS00240 (WP_002263130.1, 479 aa)
- PurD, Phosphoribosylamine-glycine ligase (COG0151; EC 6.3.4.13): SMUGS5_RS00295 (WP_002271400.1, 419 aa)
- PurN, Folate-dependent phosphoribosylglycinamide formyltransferase (COG0299; EC 2.1.2.2): SMUGS5_RS00255 (WP_002263127.1, 184 aa)
- PurL1, Phosphoribosylformylglycinamidine (FGAM) synthase, synthetase domain (COG0046; EC 6.3.5.3): SMUGS5_RS00230 (WP_014834768.1, 1241 aa)
- PurL2, Phosphoribosylformylglycinamidine (FGAM) synthase, glutamine amidotransferase domain (COG0047; EC 6.3.5.3): SMUGS5_RS00230 (WP_014834768.1, 1241 aa)
- PurM, Phosphoribosylaminoimidazole (AIR) synthetase (COG0150; EC 6.3.3.1): SMUGS5_RS00250 (WP_002263128.1, 340 aa)
- PurK, Phosphoribosylaminoimidazole carboxylase (NCAIR synthetase) (COG0026; EC 6.3.4.18): SMUGS5_RS00310 (WP_014834777.1, 363 aa)
- PurE, Phosphoribosylcarboxyaminoimidazole (NCAIR) mutase (COG0041; EC 5.4.99.18): SMUGS5_RS00305 (WP_187286266.1, 166 aa)
- PurC, Phosphoribosylaminoimidazole-succinocarboxamide (SAICAR) synthase (COG0152; EC 6.3.2.6): SMUGS5_RS00225 (WP_002263133.1, 235 aa)
- PurB, Adenylosuccinate lyase (COG0015; EC 4.3.2.2): SMUGS5_RS00340 (WP_014834783.1, 432 aa)
- PurH, Phosphoribosylaminoimidazolecarboxamide formyltransferase (AICAR transformylase) (COG0138; EC 2.1.2.3): SMUGS5_RS00265 (WP_014834769.1, 515 aa)
- PurA, Adenylosuccinate synthase (COG0104; EC 6.3.4.4): SMUGS5_RS01175 (WP_002262728.1, 429 aa)
- GuaB, IMP dehydrogenase/GMP reductase (COG0516; EC 1.1.1.205): SMUGS5_RS09760 (WP_002262457.1, 493 aa)
- GuaA1, GMP synthase, glutamine amidotransferase domain (COG0518; EC 6.3.5.2): SMUGS5_RS04760 (WP_002264261.1, 517 aa), SMUGS5_RS05510 (WP_002269127.1, 236 aa)
- GuaA2, GMP synthase, PP-ATPase domain/subunit (COG0519; EC 6.3.5.2): SMUGS5_RS04760 (WP_002264261.1, 517 aa)
Not found in this genome: PurT (COG0027), PurU (COG0788), PurS (COG1828), PurP (COG1759), PurO (COG3363)

Pathway or system: Purine biosynthesis.
